Organism: Sequoiadendron giganteum
Source: MapMan bin assignment (PLAZA 5.0)

Genes assigned to this bin (1):
- SEGI_31881

MapMan bin: Cellular respiration > oxidative phosphorylation > cytochrome c reductase complex > component QCR8
Identifier: 2.4.3.7
Parent bin: Cellular respiration > oxidative phosphorylation > cytochrome c reductase complex
